One subsystem of EMBL GEMs Xuhuaishuia manganoxidans DY6 4, a genome-scale metabolic model of Xuhuaishuia manganoxidans DY6 4: 45 reactions and 33 genes.
The model file names no subsystems; reactions are grouped by the subsystem or pathway that their identifiers have in BiGG, VMH, KEGG or MetaCyc, so a group may be only a fragment of its pathway.

1. Calcium / sodium antiporter (1:1)
   Calcium [cytosol] + Sodium [periplasm] <-> Sodium [cytosol] + Calcium [periplasm]
   Genes: WP_076980214.1

2. Chloride transport out via proton antiport (2:1) (periplasm)
   H+ [cytosol] + 2 Chloride [periplasm] -> 2 Chloride [cytosol] + H+ [periplasm]
   Genes: WP_083707938.1

3. Cuprous Oxidase (Cu+1), EC 1.16.3
   4 Cu+ + 4 H+ + O2 -> 4 Cu2+ + 2 H2O  (periplasm)
   Genes: WP_076980279.1 or WP_076980971.1

4. Copper transport in via permease (no H+)
   Cu2+ [periplasm] -> Cu2+ [cytosol]
   Genes: WP_076979025.1

5. Copper (Cu+2) ABC transporter (periplasm), EC 3.6.3.4
   ATP [cytosol] + Cu2+ [cytosol] + H2O [cytosol] -> ADP [cytosol] + H+ [cytosol] + Phosphate [cytosol] + Cu2+ [periplasm]
   Genes: WP_009503880.1 or WP_076979044.1

6. FMNH2-dependent monooxygenase (methanesulfonate), EC 1.14.14.5
   Reduced FMN + Methanesulfonate + O2 -> Formaldehyde + FMN + H+ + H2O + Sulfite  (cytosol)

7. FMNH2-dependent monooxygenase (butanesulfonate), EC 1.14.14.5
   Butanesulfonate + Reduced FMN + O2 -> Butanal + FMN + H+ + H2O + Sulfite  (cytosol)

8. Fe-enterobactin transport via ABC system (periplasm), EC 3.6.3.34
   ATP [cytosol] + H2O [cytosol] + Fe-enterobactin [periplasm] -> ADP [cytosol] + Fe-enterobactin [cytosol] + H+ [cytosol] + Phosphate [cytosol]

9. Fe-enterobactin reduction (Fe(III)-unloading)
   FADH2 + 2 Fe-enterobactin -> 2 Enterochelin + FAD + 2 Fe2+ + 2 H+  (cytosol)

10. Iron (Fe+2) transport out via proton antiport (periplasm)
   Fe2+ [cytosol] + H+ [periplasm] -> H+ [cytosol] + Fe2+ [periplasm]
   Genes: WP_076979069.1

11. Iron (+2) transport in via permease (no H+)
   Fe2+ [periplasm] -> Fe2+ [cytosol]
   Genes: WP_076979025.1

12. Ferroxidase, EC 1.16.3.1
   4 Fe2+ + 4 H+ + O2 -> 4 Fe3+ + 2 H2O  (periplasm)
   Genes: WP_076980279.1 or WP_076980971.1

13. Iron (III) transport via ABC system (periplasm to cytoplasm), EC 3.6.3.30
   ATP [cytosol] + H2O [cytosol] + Fe3+ [periplasm] -> ADP [cytosol] + Fe3+ [cytosol] + H+ [cytosol] + Phosphate [cytosol]
   Genes: WP_076978864.1 and WP_076980273.1 and WP_076980942.1

14. Enterochelin transport (secretion periplasm)
   Enterochelin [periplasm] + H+ [periplasm] -> H+ [cytosol] + Enterochelin [extracellular space]
   Genes: WP_083707712.1

15. Magnesium (+2) transport in via diffusion
   Magnesium [periplasm] -> Magnesium [cytosol]
   Genes: WP_076981239.1

16. Magnesium (Mg+2) ABC transporter (ubtake, periplasm), EC 3.6.3.2
   ATP [cytosol] + H2O [cytosol] + Magnesium [periplasm] -> ADP [cytosol] + H+ [cytosol] + Magnesium [cytosol] + Phosphate [cytosol]
   Genes: WP_076981012.1

17. Molybdate transport via ABC system (periplasm), EC 3.6.3.29
   ATP [cytosol] + H2O [cytosol] + Molybdate [periplasm] -> ADP [cytosol] + H+ [cytosol] + Molybdate [cytosol] + Phosphate [cytosol]

18. Sodium proton antiporter (H:NA is 2) (periplasm)
   Sodium [cytosol] + 2 H+ [periplasm] -> 2 H+ [cytosol] + Sodium [periplasm]
   Genes: WP_076978972.1 or WP_076980316.1

19. Sodium transport out via proton antiport (cytoplasm to periplasm)
   Sodium [cytosol] + H+ [periplasm] -> H+ [cytosol] + Sodium [periplasm]
   Genes: WP_076978426.1 or WP_076978981.1

20. Ammonia reversible transport (periplasm)
   Ammonium [periplasm] <-> Ammonium [cytosol]
   Genes: WP_076978631.1 (can also be spontaneous)

21. O2 transport via diffusion (periplasm)
   O2 [periplasm] <-> O2 [cytosol]
   Genes: none (spontaneous)

22. Salmochelin S4 Fe III transport via ABC system periplasm
   ATP [cytosol] + H2O [cytosol] + Salmochelin-S4-Fe-III [periplasm] -> ADP [cytosol] + H+ [cytosol] + Phosphate [cytosol] + Salmochelin-S4-Fe-III [cytosol]

23. Salmochelin S4 Fe III reduction Fe III unloading
   FADH2 + 2 Salmochelin-S4-Fe-III -> FAD + 2 Fe2+ + 2 H+ + 2 Salmochelin-S4  (cytosol)

24. Salmochelin S4 transport secretion periplasm
   H+ [periplasm] + Salmochelin-S4 [periplasm] -> H+ [cytosol] + Salmochelin-S4 [extracellular space]

25. Sulfate transport in via proton symport (periplasm to cytoplasm)
   H+ [periplasm] + Sulfate [periplasm] -> H+ [cytosol] + Sulfate [cytosol]

26. Cadmium (Cd+2) ABC transporter (periplasm), EC 3.6.3.46
   ATP [cytosol] + Cadmium [cytosol] + H2O [cytosol] -> ADP [cytosol] + H+ [cytosol] + Phosphate [cytosol] + Cadmium [periplasm]
   Genes: WP_009503880.1

27. Cadmium (+2) transport in via permease (no H+)
   Cadmium [periplasm] -> Cadmium [cytosol]
   Genes: WP_076979025.1

28. Cadmium (Cd+2) transport out via proton antiport (periplasm)
   Cadmium [cytosol] + H+ [periplasm] -> H+ [cytosol] + Cadmium [periplasm]
   Genes: WP_076978390.1 or WP_076979069.1 or WP_076979344.1

29. Cobalt (Co+2) ABC transporter (periplasm)
   ATP [cytosol] + Co2+ [cytosol] + H2O [cytosol] -> ADP [cytosol] + H+ [cytosol] + Phosphate [cytosol] + Co2+ [periplasm]
   Genes: WP_009503880.1

30. Cobalt transport in via permease (no H+)
   Co2+ [periplasm] -> Co2+ [cytosol]
   Genes: WP_076979025.1 or WP_076981239.1

31. Cobalt (Co+2) transport out via proton antiport (periplasm)
   Co2+ [cytosol] + H+ [periplasm] -> H+ [cytosol] + Co2+ [periplasm]
   Genes: WP_076978390.1 or WP_076979069.1 or WP_076979344.1

32. Potassium transport in via proton symport (periplasm)
   H+ [periplasm] + Potassium [periplasm] -> H+ [cytosol] + Potassium [cytosol]
   Genes: WP_076978623.1 or (WP_076978623.1 and WP_076979327.1)

33. Potassium transport out via proton antiport (periplasm)
   Potassium [cytosol] + H+ [periplasm] -> H+ [cytosol] + Potassium [periplasm]
   Genes: WP_076978981.1 or WP_076980545.1

34. Manganese (Mn+2) transport out via proton antiport (periplasm)
   Mn2+ [cytosol] + H+ [periplasm] -> H+ [cytosol] + Mn2+ [periplasm]
   Genes: WP_076978390.1 or WP_076979069.1 or WP_076979344.1

35. Manganese transport in via permease (no H+)
   Mn2+ [periplasm] -> Mn2+ [cytosol]
   Genes: WP_076979025.1

36. Manganese Mn2 transport via ABC system periplasm, EC 3.6.3.35
   ATP [cytosol] + H2O [cytosol] + Mn2+ [periplasm] -> ADP [cytosol] + H+ [cytosol] + Mn2+ [cytosol] + Phosphate [cytosol]
   Genes: WP_076979289.1 and WP_076979290.1 and WP_076981008.1 and WP_083707706.1

37. Nickle (Ni+2) ABC transporter (periplasm), EC 3.6.3.24
   ATP [cytosol] + H2O [cytosol] + Nickel [cytosol] -> ADP [cytosol] + H+ [cytosol] + Phosphate [cytosol] + Nickel [periplasm]
   Genes: WP_009503880.1

38. Nickel (+2) transport in via permease (no H+)
   Nickel [periplasm] -> Nickel [cytosol]
   Genes: WP_076981239.1

39. Nickle (Ni+2) transport out via proton antiport (periplasm)
   Nickel [cytosol] + H+ [periplasm] -> H+ [cytosol] + Nickel [periplasm]
   Genes: WP_076978390.1 or WP_076979069.1 or WP_076979344.1

40. Nitrite transport in via proton symport, reversible (periplasm)
   H+ [periplasm] + Nitrite [periplasm] <-> H+ [cytosol] + Nitrite [cytosol]
   Genes: WP_083707825.1

41. Nitrate transport in via nitrite antiport (periplasm)
   Nitrite [cytosol] + Nitrate [periplasm] -> Nitrate [cytosol] + Nitrite [periplasm]
   Genes: WP_076980862.1

42. Zinc (Zn+2) ABC transporter, efflux (periplasm), EC 3.6.3.5
   ATP [cytosol] + H2O [cytosol] + Zinc [cytosol] -> ADP [cytosol] + H+ [cytosol] + Phosphate [cytosol] + Zinc [periplasm]
   Genes: WP_009503880.1

43. Zinc transport in via permease (no H+)
   Zinc [periplasm] -> Zinc [cytosol]
   Genes: WP_076979025.1

44. Zinc (Zn+2) transport out via proton antiport (periplasm)
   Zinc [cytosol] + H+ [periplasm] -> H+ [cytosol] + Zinc [periplasm]
   Genes: WP_076978390.1 or WP_076979069.1 or WP_076979344.1

45. Zinc (Zn+2) transport via ABC system (periplasm), EC 3.6.3.5
   ATP [cytosol] + H2O [cytosol] + Zinc [periplasm] -> ADP [cytosol] + H+ [cytosol] + Phosphate [cytosol] + Zinc [cytosol]
   Genes: WP_076981030.1 and WP_083707719.1 and WP_083707720.1

Subsystem: Inorganic Ion Transport and Metabolism